Glycerophospholipid metabolism in Halomonas shengliensis CGMCC 1 6444 (part 2 of 2)
Subsystem of EMBL GEMs Halomonas shengliensis CGMCC 1 6444, a genome-scale metabolic model of Halomonas shengliensis CGMCC 1 6444. It holds 177 reactions and 21 genes.
The model file names no subsystems; reactions are grouped by the subsystem or pathway that their identifiers have in BiGG, VMH, KEGG or MetaCyc, so a group may be only a fragment of its pathway.

93. Glycerol-3-phosphate acyltransferase (C18:1), EC 2.3.1.15
   Glycerol 3-phosphate + Cis-octadec-11-enoyl-[acyl-carrier protein] (n-C18:1) => 1-octadec-11-enoyl-sn-glycerol 3-phosphate + Acyl carrier protein  (cytosol)
   Genes: WP_089680755.1

94. Glycerol-3-phosphate dehydrogenase (NAD), EC 1.1.1.94
   Glycerol 3-phosphate + Nicotinamide adenine dinucleotide <=> Dihydroxyacetone phosphate + H+ + Nicotinamide adenine dinucleotide - reduced  (cytosol)
   Genes: WP_089680513.1

95. Glycerophosphodiester phosphodiesterase (Glycerophosphoserine), EC 3.1.4.46
   Glycerophosphoserine + H2O => Glycerol 3-phosphate + H+ + L-Serine  (cytosol)
   Genes: WP_089678716.1 or WP_089680976.1

96. Glycerophosphodiester phosphodiesterase (Glycerophosphoinositol), EC 3.1.4.44
   Sn-Glycero-3-phospho-1-inositol + H2O => Glycerol 3-phosphate + H+ + Myo-Inositol  (cytosol)
   Genes: WP_089678716.1 or WP_089680976.1

97. Lysophospholipase L2 (2-acylglycerophosphoethanolamine, n-C18:1)
   2-Acyl-sn-glycero-3-phosphoethanolamine (n-C18:1) + H2O => Sn-Glycero-3-phosphoethanolamine + H+ + Octadecenoate (n-C18:1)  (cytosol)

98. Glycerophosphodiester phosphodiesterase (Glycerophosphoethanolamine), EC 3.1.4.46
   Sn-Glycero-3-phosphoethanolamine + H2O => Ethanolamine + Glycerol 3-phosphate + H+  (cytosol)
   Genes: WP_089678716.1 or WP_089680976.1

99. Lysophospholipase L2 (2-acylglycerophosphoglycerol, n-C14:0)
   2-Acyl-sn-glycero-3-phosphoglycerol (n-C14:0) + H2O => Glycerophosphoglycerol + H+ + Tetradecanoate (n-C14:0)  (cytosol)

100. Glycerophosphodiester phosphodiesterase (Glycerophosphoglycerol), EC 3.1.4.46
   Glycerophosphoglycerol + H2O => Glycerol + Glycerol 3-phosphate + H+  (cytosol)
   Genes: WP_089678716.1 or WP_089680976.1

101. Phosphatidylglycerol phosphate phosphatase (periplasm, n-C14:0), EC 3.1.3.27
   H2O + Phosphatidylglycerophosphate (didodecanoyl, n-C12:0) => Phosphatidylglycerol (didodecanoyl, n-C12:0) + Phosphate  (periplasm)
   Genes: WP_023006297.1 or WP_089677887.1

102. Cardiolipin synthase (periplasmic, n-C12:0)
   2 Phosphatidylglycerol (didodecanoyl, n-C12:0) <=> Cardiolipin (tetradodecanoyl, n-C12:0) + Glycerol  (periplasm)
   Genes: WP_089677477.1 or WP_089680610.1

103. Cardiolipin hydrolase (periplasm, n-C12:0)
   Cardiolipin (tetradodecanoyl, n-C12:0) + H2O => H+ + 1,2-didodecanoyl-sn-glycerol 3-phosphate + Phosphatidylglycerol (didodecanoyl, n-C12:0)  (periplasm)

104. Phosphatidate phosphatase (periplasmic, n-C12:0)
   H2O + 1,2-didodecanoyl-sn-glycerol 3-phosphate => 1,2-Diacyl-sn-glycerol (didodecanoyl, n-C12:0) + Phosphate  (periplasm)

105. Phospholipase A2 (phosphatidate, n-C12:0) (periplasm), EC 3.1.1.4
   H2O + 1,2-didodecanoyl-sn-glycerol 3-phosphate => 1-dodecanoyl-sn-glycerol 3-phosphate + Dodecanoate (n-C12:0) + H+  (periplasm)
   Genes: WP_089678287.1

106. Lysophospholipase L1 (2-acylglycerophosphotidate, n-C12:0) (periplasm), EC 3.1.1.5
   1-dodecanoyl-sn-glycerol 3-phosphate + H2O => Dodecanoate (n-C12:0) + Glycerol 3-phosphate + H+  (periplasm)
   Genes: WP_089676505.1

107. Phospholipase A1 (phosphatidylglycerol, n-C12:0) (periplasm)
   H2O + Phosphatidylglycerol (didodecanoyl, n-C12:0) => 2-Acyl-sn-glycero-3-phosphoglycerol (n-C12:0) + Dodecanoate (n-C12:0) + H+  (periplasm)
   Genes: WP_089678287.1

108. Phospholipase A2 (phosphatidylglycerol, n-C12:0) (periplasm)
   H2O + Phosphatidylglycerol (didodecanoyl, n-C12:0) => 1-Acyl-sn-glycero-3-phosphoglycerol (n-C12:0) + Dodecanoate (n-C12:0) + H+  (periplasm)
   Genes: WP_089678287.1

109. Lysophospholipase L1 (2-acylglycerophosphoglycerol, n-C12:0) (periplasm)
   1-Acyl-sn-glycero-3-phosphoglycerol (n-C12:0) + H2O => Dodecanoate (n-C12:0) + Glycerophosphoglycerol + H+  (periplasm)
   Genes: WP_089676505.1

110. Cardiolipin synthase (periplasmic, n-C16:0)
   2 Phosphatidylglycerol (dihexadecanoyl, n-C16:0) <=> Cardiolipin (tetrahexadecanoyl, n-C16:0) + Glycerol  (periplasm)
   Genes: WP_089677477.1 or WP_089680610.1

111. Cardiolipin hydrolase (periplasm, n-C16:0)
   Cardiolipin (tetrahexadecanoyl, n-C16:0) + H2O => H+ + 1,2-dihexadecanoyl-sn-glycerol 3-phosphate + Phosphatidylglycerol (dihexadecanoyl, n-C16:0)  (periplasm)

112. Phospholipase A2 (phosphatidate, n-C16:0) (periplasm), EC 3.1.1.4
   H2O + 1,2-dihexadecanoyl-sn-glycerol 3-phosphate => 1-hexadecanoyl-sn-glycerol 3-phosphate + H+ + Hexadecanoate (n-C16:0)  (periplasm)
   Genes: WP_089678287.1

113. Lysophospholipase L1 (2-acylglycerophosphotidate, n-C16:0) (periplasm), EC 3.1.1.5
   1-hexadecanoyl-sn-glycerol 3-phosphate + H2O => Glycerol 3-phosphate + H+ + Hexadecanoate (n-C16:0)  (periplasm)
   Genes: WP_089676505.1

114. Phospholipase A1 (phosphatidylglycerol, n-C16:0) (periplasm)
   H2O + Phosphatidylglycerol (dihexadecanoyl, n-C16:0) => 2-Acyl-sn-glycero-3-phosphoglycerol (n-C16:0) + H+ + Hexadecanoate (n-C16:0)  (periplasm)
   Genes: WP_089678287.1

115. Phospholipase A2 (phosphatidylglycerol, n-C16:0) (periplasm)
   H2O + Phosphatidylglycerol (dihexadecanoyl, n-C16:0) => 1-Acyl-sn-glycero-3-phosphoglycerol (n-C16:0) + H+ + Hexadecanoate (n-C16:0)  (periplasm)
   Genes: WP_089678287.1

116. Lysophospholipase L1 (2-acylglycerophosphoglycerol, n-C16:0) (periplasm)
   1-Acyl-sn-glycero-3-phosphoglycerol (n-C16:0) + H2O => Glycerophosphoglycerol + H+ + Hexadecanoate (n-C16:0)  (periplasm)
   Genes: WP_089676505.1

117. Cardiolipin synthase (periplasmic, n-C16:1)
   2 Phosphatidylglycerol (dihexadec-9-enoyl, n-C16:1) <=> Cardiolipin (tetrahexadec-9-enoyl, n-C16:1) + Glycerol  (periplasm)
   Genes: WP_089677477.1 or WP_089680610.1

118. Cardiolipin hydrolase (periplasm, n-C16:1)
   Cardiolipin (tetrahexadec-9-enoyl, n-C16:1) + H2O => H+ + 1,2-dihexadec-9-enoyl-sn-glycerol 3-phosphate + Phosphatidylglycerol (dihexadec-9-enoyl, n-C16:1)  (periplasm)

119. Phosphatidate phosphatase (periplasmic, n-C16:1)
   H2O + 1,2-dihexadec-9-enoyl-sn-glycerol 3-phosphate => 1,2-Diacyl-sn-glycerol (dihexadec-9-enoyl, n-C16:1) + Phosphate  (periplasm)

120. Phospholipase A2 (phosphatidate, n-C16:1) (periplasm)
   H2O + 1,2-dihexadec-9-enoyl-sn-glycerol 3-phosphate => 1-hexadec-9-enoyl-sn-glycerol 3-phosphate + H+ + Hexadecenoate (n-C16:1)  (periplasm)
   Genes: WP_089678287.1

121. Lysophospholipase L1 (2-acylglycerophosphotidate, n-C16:1) (periplasm)
   1-hexadec-9-enoyl-sn-glycerol 3-phosphate + H2O => Glycerol 3-phosphate + H+ + Hexadecenoate (n-C16:1)  (periplasm)
   Genes: WP_089676505.1

122. Phospholipase A1 (phosphatidylglycerol, n-C16:1) (periplasm)
   H2O + Phosphatidylglycerol (dihexadec-9-enoyl, n-C16:1) => 2-Acyl-sn-glycero-3-phosphoglycerol (n-C16:1) + H+ + Hexadecenoate (n-C16:1)  (periplasm)
   Genes: WP_089678287.1

123. Phospholipase A2 (phosphatidylglycerol, n-C16:1) (periplasm)
   H2O + Phosphatidylglycerol (dihexadec-9-enoyl, n-C16:1) => 1-Acyl-sn-glycero-3-phosphoglycerol (n-C16:1) + H+ + Hexadecenoate (n-C16:1)  (periplasm)
   Genes: WP_089678287.1

124. Lysophospholipase L1 (2-acylglycerophosphoglycerol, n-C16:1) (periplasm)
   1-Acyl-sn-glycero-3-phosphoglycerol (n-C16:1) + H2O => Glycerophosphoglycerol + H+ + Hexadecenoate (n-C16:1)  (periplasm)
   Genes: WP_089676505.1

125. Cardiolipin synthase (periplasmic, n-C18:0)
   2 Phosphatidylglycerol (dioctadecanoyl, n-C18:0) <=> Cardiolipin (tetraoctadecanoyl, n-C18:0) + Glycerol  (periplasm)
   Genes: WP_089677477.1 or WP_089680610.1

126. Cardiolipin hydrolase (periplasm, n-C18:0)
   Cardiolipin (tetraoctadecanoyl, n-C18:0) + H2O => H+ + 1,2-dioctadecanoyl-sn-glycerol 3-phosphate + Phosphatidylglycerol (dioctadecanoyl, n-C18:0)  (periplasm)

127. Phosphatidate phosphatase (periplasmic, n-C18:0)
   H2O + 1,2-dioctadecanoyl-sn-glycerol 3-phosphate => 1,2-Diacyl-sn-glycerol (dioctadecanoyl, n-C18:0) + Phosphate  (periplasm)

128. Phospholipase A2 (phosphatidate, n-C18:0) (periplasm), EC 3.1.1.4
   H2O + 1,2-dioctadecanoyl-sn-glycerol 3-phosphate => 1-octadecanoyl-sn-glycerol 3-phosphate + H+ + Octadecanoate (n-C18:0)  (periplasm)
   Genes: WP_089678287.1

129. Lysophospholipase L1 (2-acylglycerophosphotidate, n-C18:0) (periplasm), EC 3.1.1.5
   1-octadecanoyl-sn-glycerol 3-phosphate + H2O => Glycerol 3-phosphate + H+ + Octadecanoate (n-C18:0)  (periplasm)
   Genes: WP_089676505.1

130. Phospholipase A1 (phosphatidylglycerol, n-C18:0) (periplasm)
   H2O + Phosphatidylglycerol (dioctadecanoyl, n-C18:0) => 2-Acyl-sn-glycero-3-phosphoglycerol (n-C18:0) + H+ + Octadecanoate (n-C18:0)  (periplasm)
   Genes: WP_089678287.1

131. Phospholipase A2 (phosphatidylglycerol, n-C18:0) (periplasm)
   H2O + Phosphatidylglycerol (dioctadecanoyl, n-C18:0) => 1-Acyl-sn-glycero-3-phosphoglycerol (n-C18:0) + H+ + Octadecanoate (n-C18:0)  (periplasm)
   Genes: WP_089678287.1

132. Lysophospholipase L1 (2-acylglycerophosphoglycerol, n-C18:0) (periplasm)
   1-Acyl-sn-glycero-3-phosphoglycerol (n-C18:0) + H2O => Glycerophosphoglycerol + H+ + Octadecanoate (n-C18:0)  (periplasm)
   Genes: WP_089676505.1

133. Cardiolipin synthase (periplasmic, n-C18:1)
   2 Phosphatidylglycerol (dioctadec-11-enoyl, n-C18:1) <=> Cardiolipin (tetraoctadec-11-enoyl, n-C18:1) + Glycerol  (periplasm)
   Genes: WP_089677477.1 or WP_089680610.1

134. Cardiolipin hydrolase (periplasm, n-C18:1)
   Cardiolipin (tetraoctadec-11-enoyl, n-C18:1) + H2O => H+ + 1,2-dioctadec-11-enoyl-sn-glycerol 3-phosphate + Phosphatidylglycerol (dioctadec-11-enoyl, n-C18:1)  (periplasm)

135. Phosphatidate phosphatase (periplasmic, n-C18:1)
   H2O + 1,2-dioctadec-11-enoyl-sn-glycerol 3-phosphate => 1,2-Diacyl-sn-glycerol (dioctadec-11-enoyl, n-C18:1) + Phosphate  (periplasm)

136. Phospholipase A2 (phosphatidate, n-C18:1) (periplasm)
   H2O + 1,2-dioctadec-11-enoyl-sn-glycerol 3-phosphate => 1-octadec-11-enoyl-sn-glycerol 3-phosphate + H+ + Octadecenoate (n-C18:1)  (periplasm)
   Genes: WP_089678287.1

137. Lysophospholipase L1 (2-acylglycerophosphotidate, n-C18:1) (periplasm)
   1-octadec-11-enoyl-sn-glycerol 3-phosphate + H2O => Glycerol 3-phosphate + H+ + Octadecenoate (n-C18:1)  (periplasm)
   Genes: WP_089676505.1

138. Phospholipase A1 (phosphatidylglycerol, n-C18:1) (periplasm)
   H2O + Phosphatidylglycerol (dioctadec-11-enoyl, n-C18:1) => 2-Acyl-sn-glycero-3-phosphoglycerol (n-C18:1) + H+ + Octadecenoate (n-C18:1)  (periplasm)
   Genes: WP_089678287.1

139. Phospholipase A2 (phosphatidylglycerol, n-C18:1) (periplasm)
   H2O + Phosphatidylglycerol (dioctadec-11-enoyl, n-C18:1) => 1-Acyl-sn-glycero-3-phosphoglycerol (n-C18:1) + H+ + Octadecenoate (n-C18:1)  (periplasm)
   Genes: WP_089678287.1

140. Lysophospholipase L1 (2-acylglycerophosphoglycerol, n-C18:1) (periplasm)
   1-Acyl-sn-glycero-3-phosphoglycerol (n-C18:1) + H2O => Glycerophosphoglycerol + H+ + Octadecenoate (n-C18:1)  (periplasm)
   Genes: WP_089676505.1

141. Phosphatidylglycerol phosphate phosphatase (periplasm, n-C14:0)
   H2O + Phosphatidylglycerophosphate (ditetradecanoyl, n-C14:0) => Phosphatidylglycerol (ditetradecanoyl, n-C14:0) + Phosphate  (periplasm)
   Genes: WP_089677887.1

142. Phospholipase A1 (phosphatidylglycerol, n-C14:0) (periplasm)
   H2O + Phosphatidylglycerol (ditetradecanoyl, n-C14:0) => 2-Acyl-sn-glycero-3-phosphoglycerol (n-C14:0) + H+ + Tetradecanoate (n-C14:0)  (periplasm)
   Genes: WP_089678287.1

143. Phospholipase A2 (phosphatidylglycerol, n-C14:0) (periplasm)
   H2O + Phosphatidylglycerol (ditetradecanoyl, n-C14:0) => 1-Acyl-sn-glycero-3-phosphoglycerol (n-C14:0) + H+ + Tetradecanoate (n-C14:0)  (periplasm)
   Genes: WP_089678287.1

144. Lysophospholipase L1 (2-acylglycerophosphoglycerol, n-C14:0) (periplasm)
   1-Acyl-sn-glycero-3-phosphoglycerol (n-C14:0) + H2O => Glycerophosphoglycerol + H+ + Tetradecanoate (n-C14:0)  (periplasm)
   Genes: WP_089676505.1

145. Phosphatidylglycerol phosphate phosphatase (periplasm, n-C14:1)
   H2O + Phosphatidylglycerophosphate (ditetradec-7-enoyl, n-C14:1) => Phosphatidylglycerol (ditetradec-7-enoyl, n-C14:1) + Phosphate  (periplasm)
   Genes: WP_089677887.1

146. Phospholipase A1 (phosphatidylglycerol, n-C14:1) (periplasm)
   H2O + Phosphatidylglycerol (ditetradec-7-enoyl, n-C14:1) => 2-Acyl-sn-glycero-3-phosphoglycerol (n-C14:1) + H+ + Tetradecenoate (n-C14:1)  (periplasm)
   Genes: WP_089678287.1

147. Phospholipase A2 (phosphatidylglycerol, n-C14:1) (periplasm)
   H2O + Phosphatidylglycerol (ditetradec-7-enoyl, n-C14:1) => 1-Acyl-sn-glycero-3-phosphoglycerol (n-C14:1) + H+ + Tetradecenoate (n-C14:1)  (periplasm)
   Genes: WP_089678287.1

148. Lysophospholipase L1 (2-acylglycerophosphoglycerol, n-C14:1) (periplasm)
   1-Acyl-sn-glycero-3-phosphoglycerol (n-C14:1) + H2O => Glycerophosphoglycerol + H+ + Tetradecenoate (n-C14:1)  (periplasm)
   Genes: WP_089676505.1

149. Phosphatidylglycerol phosphate phosphatase (periplasm, n-C16:0), EC 3.1.3.27
   H2O + Phosphatidylglycerophosphate (dihexadecanoyl, n-C16:0) => Phosphatidylglycerol (dihexadecanoyl, n-C16:0) + Phosphate  (periplasm)
   Genes: WP_023006297.1 or WP_089677887.1

150. Phosphatidylglycerol phosphate phosphatase (periplasm, n-C16:1), EC 3.1.3.27
   H2O + Phosphatidylglycerophosphate (dihexadec-9-enoyl, n-C16:1) => Phosphatidylglycerol (dihexadec-9-enoyl, n-C16:1) + Phosphate  (periplasm)
   Genes: WP_023006297.1 or WP_089677887.1

151. Phosphatidylglycerol phosphate phosphatase (periplasm, n-C18:0), EC 3.1.3.27
   H2O + Phosphatidylglycerophosphate (dioctadecanoyl, n-C18:0) => Phosphatidylglycerol (dioctadecanoyl, n-C18:0) + Phosphate  (periplasm)
   Genes: WP_023006297.1 or WP_089677887.1

152. Phosphatidylglycerol phosphate phosphatase (periplasm, n-C18:1), EC 3.1.3.27
   H2O + Phosphatidylglycerophosphate (dioctadec-11-enoyl, n-C18:1) => Phosphatidylglycerol (dioctadec-11-enoyl, n-C18:1) + Phosphate  (periplasm)
   Genes: WP_023006297.1 or WP_089677887.1

153. Phospholipase A1 (phosphatidylethanolamine, n-C12:0) (periplasm)
   H2O + Phosphatidylethanolamine (didodecanoyl, n-C12:0) => 2-Acyl-sn-glycero-3-phosphoethanolamine (n-C12:0) + Dodecanoate (n-C12:0) + H+  (periplasm)
   Genes: WP_089678287.1

154. Phospholipase A1 (phosphatidylethanolamine, n-C14:0) (periplasm)
   H2O + Phosphatidylethanolamine (ditetradecanoyl, n-C14:0) => 2-Acyl-sn-glycero-3-phosphoethanolamine (n-C14:0) + H+ + Tetradecanoate (n-C14:0)  (periplasm)
   Genes: WP_089678287.1

155. Phospholipase A1 (phosphatidylethanolamine, n-C14:1) (periplasm)
   H2O + Phosphatidylethanolamine (ditetradec-7-enoyl, n-C14:1) => 2-Acyl-sn-glycero-3-phosphoethanolamine (n-C14:1) + H+ + Tetradecenoate (n-C14:1)  (periplasm)
   Genes: WP_089678287.1

156. Phospholipase A1 (phosphatidylethanolamine, n-C16:0) (periplasm), EC 3.1.1.32
   H2O + Phosphatidylethanolamine (dihexadecanoyl, n-C16:0) => 2-Acyl-sn-glycero-3-phosphoethanolamine (n-C16:0) + H+ + Hexadecanoate (n-C16:0)  (periplasm)
   Genes: WP_089678287.1

157. Phospholipase A1 (phosphatidylethanolamine, n-C16:1) (periplasm)
   H2O + Phosphatidylethanolamine (dihexadec-9enoyl, n-C16:1) => 2-Acyl-sn-glycero-3-phosphoethanolamine (n-C16:1) + H+ + Hexadecenoate (n-C16:1)  (periplasm)
   Genes: WP_089678287.1

158. Phospholipase A1 (phosphatidylethanolamine, n-C18:0) (periplasm), EC 3.1.1.32
   H2O + Phosphatidylethanolamine (dioctadecanoyl, n-C18:0) => 2-Acyl-sn-glycero-3-phosphoethanolamine (n-C18:0) + H+ + Octadecanoate (n-C18:0)  (periplasm)
   Genes: WP_089678287.1

159. Phospholipase A1 (phosphatidylethanolamine, n-C18:1) (periplasm)
   H2O + Phosphatidylethanolamine (dioctadec-11-enoyl, n-C18:1) => 2-Acyl-sn-glycero-3-phosphoethanolamine (n-C18:1) + H+ + Octadecenoate (n-C18:1)  (periplasm)
   Genes: WP_089678287.1

160. Phospholipase A2 (phosphatidate, n-C14:0) (periplasm), EC 3.1.1.4
   H2O + 1,2-ditetradecanoyl-sn-glycerol 3-phosphate => 1-tetradecanoyl-sn-glycerol 3-phosphate + H+ + Tetradecanoate (n-C14:0)  (periplasm)
   Genes: WP_089678287.1

161. Lysophospholipase L1 (2-acylglycerophosphotidate, n-C14:0) (periplasm), EC 3.1.1.5
   1-tetradecanoyl-sn-glycerol 3-phosphate + H2O => Glycerol 3-phosphate + H+ + Tetradecanoate (n-C14:0)  (periplasm)
   Genes: WP_089676505.1

162. Phospholipase A2 (phosphatidate, n-C14:1) (periplasm), EC 3.1.1.4
   H2O + 1,2-ditetradec-7-enoyl-sn-glycerol 3-phosphate => 1-tetradec-7-enoyl-sn-glycerol 3-phosphate + H+ + Tetradecenoate (n-C14:1)  (periplasm)
   Genes: WP_089678287.1

163. Lysophospholipase L1 (2-acylglycerophosphotidate, n-C14:1) (periplasm), EC 3.1.1.5
   1-tetradec-7-enoyl-sn-glycerol 3-phosphate + H2O => Glycerol 3-phosphate + H+ + Tetradecenoate (n-C14:1)  (periplasm)
   Genes: WP_089676505.1

164. Phospholipase A2 (phosphatidylethanolamine, n-C12:0) (periplasm)
   H2O + Phosphatidylethanolamine (didodecanoyl, n-C12:0) => 1-Acyl-sn-glycero-3-phosphoethanolamine (n-C12:0) + Dodecanoate (n-C12:0) + H+  (periplasm)
   Genes: WP_089678287.1

165. Lysophospholipase L1 (2-acylglycerophosphoethanolamine, n-C12:0) (periplasm)
   1-Acyl-sn-glycero-3-phosphoethanolamine (n-C12:0) + H2O => Dodecanoate (n-C12:0) + Sn-Glycero-3-phosphoethanolamine + H+  (periplasm)
   Genes: WP_089676505.1

166. Phospholipase A2 (phosphatidylethanolamine, n-C14:0) (periplasm)
   H2O + Phosphatidylethanolamine (ditetradecanoyl, n-C14:0) => 1-Acyl-sn-glycero-3-phosphoethanolamine (n-C14:0) + H+ + Tetradecanoate (n-C14:0)  (periplasm)
   Genes: WP_089678287.1

167. Lysophospholipase L1 (2-acylglycerophosphoethanolamine, n-C14:0) (periplasm)
   1-Acyl-sn-glycero-3-phosphoethanolamine (n-C14:0) + H2O => Sn-Glycero-3-phosphoethanolamine + H+ + Tetradecanoate (n-C14:0)  (periplasm)
   Genes: WP_089676505.1

168. Phospholipase A2 (phosphatidylethanolamine, n-C14:1) (periplasm)
   H2O + Phosphatidylethanolamine (ditetradec-7-enoyl, n-C14:1) => 1-Acyl-sn-glycero-3-phosphoethanolamine (n-C14:1) + H+ + Tetradecenoate (n-C14:1)  (periplasm)
   Genes: WP_089678287.1

169. Lysophospholipase L1 (2-acylglycerophosphoethanolamine, n-C14:1) (periplasm)
   1-Acyl-sn-glycero-3-phosphoethanolamine (n-C14:1) + H2O => Sn-Glycero-3-phosphoethanolamine + H+ + Tetradecenoate (n-C14:1)  (periplasm)
   Genes: WP_089676505.1

170. Phospholipase A2 (phosphatidylethanolamine, n-C16:0) (periplasm)
   H2O + Phosphatidylethanolamine (dihexadecanoyl, n-C16:0) => 1-Acyl-sn-glycero-3-phosphoethanolamine (n-C16:0) + H+ + Hexadecanoate (n-C16:0)  (periplasm)
   Genes: WP_089678287.1

171. Lysophospholipase L1 (2-acylglycerophosphoethanolamine, n-C16:0) (periplasm)
   1-Acyl-sn-glycero-3-phosphoethanolamine (n-C16:0) + H2O => Sn-Glycero-3-phosphoethanolamine + H+ + Hexadecanoate (n-C16:0)  (periplasm)
   Genes: WP_089676505.1

172. Phospholipase A2 (phosphatidylethanolamine, n-C16:1) (periplasm)
   H2O + Phosphatidylethanolamine (dihexadec-9enoyl, n-C16:1) => 1-Acyl-sn-glycero-3-phosphoethanolamine (n-C16:1) + H+ + Hexadecenoate (n-C16:1)  (periplasm)
   Genes: WP_089678287.1

173. Lysophospholipase L1 (2-acylglycerophosphoethanolamine, n-C16:1) (periplasm)
   1-Acyl-sn-glycero-3-phosphoethanolamine (n-C16:1) + H2O => Sn-Glycero-3-phosphoethanolamine + H+ + Hexadecenoate (n-C16:1)  (periplasm)
   Genes: WP_089676505.1

174. Phospholipase A2 (phosphatidylethanolamine, n-C18:0) (periplasm)
   H2O + Phosphatidylethanolamine (dioctadecanoyl, n-C18:0) => 1-Acyl-sn-glycero-3-phosphoethanolamine (n-C18:0) + H+ + Octadecanoate (n-C18:0)  (periplasm)
   Genes: WP_089678287.1

175. Lysophospholipase L1 (2-acylglycerophosphoethanolamine, n-C18:0) (periplasm)
   1-Acyl-sn-glycero-3-phosphoethanolamine (n-C18:0) + H2O => Sn-Glycero-3-phosphoethanolamine + H+ + Octadecanoate (n-C18:0)  (periplasm)
   Genes: WP_089676505.1

176. Phospholipase A2 (phosphatidylethanolamine, n-C18:1) (periplasm)
   H2O + Phosphatidylethanolamine (dioctadec-11-enoyl, n-C18:1) => 1-Acyl-sn-glycero-3-phosphoethanolamine (n-C18:1) + H+ + Octadecenoate (n-C18:1)  (periplasm)
   Genes: WP_089678287.1

177. Lysophospholipase L1 (2-acylglycerophosphoethanolamine, n-C18:1) (periplasm)
   1-Acyl-sn-glycero-3-phosphoethanolamine (n-C18:1) + H2O => Sn-Glycero-3-phosphoethanolamine + H+ + Octadecenoate (n-C18:1)  (periplasm)
   Genes: WP_089676505.1